# Amino acid metabolism > degradation > arginine > urease accessory protein activities

Organism: Ceratophyllum demersum
Source: MapMan bin assignment (PLAZA 5.0)

Amino acid metabolism > degradation > arginine > urease accessory protein activities > urease accessory protein (ureD) (1):
- CDE05G0364

Amino acid metabolism > degradation > arginine > urease accessory protein activities > urease accessory protein (ureF) (1):
- CDE10G1192

Amino acid metabolism > degradation > arginine > urease accessory protein activities > urease accessory protein (ureG) (1):
- CDE02G4127

Identifier: 4.2.1.3
Parent bin: Amino acid metabolism > degradation > arginine
Child terms with annotated genes: Amino acid metabolism > degradation > arginine > urease accessory protein activities > urease accessory protein (ureD) (1); Amino acid metabolism > degradation > arginine > urease accessory protein activities > urease accessory protein (ureF) (1); Amino acid metabolism > degradation > arginine > urease accessory protein activities > urease accessory protein (ureG) (1)
